# Protein translocation > mitochondrion > inner mitochondrion membrane TIM translocation system > component Tim21

Organism: Calamus simplicifolius
Source: MapMan bin assignment (PLAZA 5.0)

Genes assigned to this bin (2):
- CALSI_Maker00020652
- CALSI_Maker00008573

Identifier: 23.2.3.6
Parent bin: Protein translocation > mitochondrion > inner mitochondrion membrane TIM translocation system
